A KEGG organism pathway
Organism: Acinetobacter suaedae (Prokaryotes > Bacteria > other Gammaproteobacteria > Acinetobacter)
Genes are placed on KEGG's reference pathway by orthology. The organism may not use every step.
Only part of this genome's gene assignments is listed here.

Reaction sequence 1 (genes listed for only part of it)
Step 1: 2-Oxoglutarate + Enzyme N6-(lipoyl)lysine => [Dihydrolipoyllysine-residue succinyltransferase] S-succinyldihydrolipoyllysine. Reaction R00621 then R03316 or R01700.
Step 2: [Dihydrolipoyllysine-residue succinyltransferase] S-succinyldihydrolipoyllysine <=> Succinyl-CoA + Enzyme N6-(dihydrolipoyl)lysine. Succinyl-CoA + Enzyme N6-(dihydrolipoyl)lysine <=> CoA + [Dihydrolipoyllysine-residue succinyltransferase] S-succinyldihydrolipoyllysine (R02570, EC 2.3.1.61). Catalysed by 2-oxoglutarate dehydrogenase E2 component (dihydrolipoamide succinyltransferase): odhB (F2A31_04030).
Step 3: Enzyme N6-(dihydrolipoyl)lysine <=> Enzyme N6-(lipoyl)lysine. Enzyme N6-(dihydrolipoyl)lysine + NAD+ <=> Enzyme N6-(lipoyl)lysine + NADH + H+ (R07618, EC 1.8.1.4). Catalysed by dihydrolipoyl dehydrogenase: lpdA (F2A31_04035).
Step 4: Succinyl-CoA <=> Succinate. ATP + Succinate + CoA <=> ADP + Orthophosphate + Succinyl-CoA (R00405, EC 6.2.1.5). Catalysed by succinyl-CoA synthetase alpha subunit: sucD (F2A31_04045); succinyl-CoA synthetase beta subunit: sucC (F2A31_04040). Alternatively: Succinyl-CoA + Acetate <=> Acetyl-CoA + Succinate (R10343, EC 2.8.3.18). Catalysed by succinyl-CoA:acetate CoA-transferase: F2A31_01085.
Step 5: Succinate <=> Fumarate. Quinone + Succinate <=> Hydroquinone + Fumarate (R02164, EC 1.3.5.1). Catalysed by succinate dehydrogenase cytochrome b subunit: sdhC (F2A31_04005); succinate dehydrogenase membrane anchor subunit: sdhD (F2A31_04010).
Step 6: Fumarate <=> (S)-Malate. (S)-Malate <=> Fumarate + H2O (R01082, EC 4.2.1.2). Catalysed by fumarate hydratase, class II: fumC (F2A31_08530).
Step 7: (S)-Malate => Oxaloacetate. (S)-Malate + Quinone <=> Oxaloacetate + Hydroquinone (R00361, EC 1.1.5.4). Catalysed by malate dehydrogenase (quinone): mqo (F2A31_12195).

Reaction sequence 2 (genes listed for only part of it)
Step 1: Oxaloacetate + Acetyl-CoA <=> Citrate. Citrate + CoA <=> Acetyl-CoA + H2O + Oxaloacetate (R00351, EC 2.3.3.1, 2.3.3.5). Catalysed by citrate synthase: gltA (F2A31_04000); 2-methylcitrate synthase: prpC (F2A31_15175).
Step 2: Citrate <=> Isocitrate. Citrate <=> cis-Aconitate + H2O (R01325, EC 4.2.1.3). Catalysed by aconitate hydratase 2 / 2-methylisocitrate dehydratase: F2A31_09185; aconitate hydratase A / 2-methylisocitrate dehydratase: acnA (F2A31_12890). Then: Isocitrate <=> cis-Aconitate + H2O (R01900, EC 4.2.1.3). Catalysed by aconitate hydratase 2 / 2-methylisocitrate dehydratase: F2A31_09185; aconitate hydratase A / 2-methylisocitrate dehydratase: acnA. Alternatively: Citrate <=> Isocitrate (R01324, EC 4.2.1.3). Catalysed by aconitate hydratase 2 / 2-methylisocitrate dehydratase: F2A31_09185; aconitate hydratase A / 2-methylisocitrate dehydratase: acnA.
Step 3: Isocitrate => 2-Oxoglutarate. Reaction R01899 then R00268 or R00267 or R00709.

Further reactions
  Pyruvate + Thiamin diphosphate => 2-(alpha-Hydroxyethyl)thiamine diphosphate. Pyruvate + Thiamin diphosphate <=> 2-(alpha-Hydroxyethyl)thiamine diphosphate + CO2 (R00014, EC 1.2.4.1). Catalysed by pyruvate dehydrogenase E1 component: aceE (F2A31_00700).
  2-(alpha-Hydroxyethyl)thiamine diphosphate + Enzyme N6-(lipoyl)lysine <=> [Dihydrolipoyllysine-residue acetyltransferase] S-acetyldihydrolipoyllysine + Thiamin diphosphate (R03270, EC 1.2.4.1). Catalysed by pyruvate dehydrogenase E1 component: aceE.

This pathway is Citrate cycle (TCA cycle) - Acinetobacter suaedae.
KEGG pathway asue00020
Class: Metabolism > Carbohydrate metabolism

Modules complete in this genome
  Citrate cycle, first carbon oxidation, oxaloacetate => 2-oxoglutarate (M00010)
  Citrate cycle, second carbon oxidation, 2-oxoglutarate => oxaloacetate (M00011)
  Gluconeogenesis, oxaloacetate => fructose-6P (M00003)
  Methylcitrate cycle (M00982)
